# Pbr040135.1 targets

Organism: Pyrus bretschneideri
Source: PlantRegMap
Method: promoter scan with the factor's binding motif, no further support

Genes with the motif in their promoter (116):
Pbr000349.1, Pbr000397.1, Pbr001137.1, Pbr001626.1, Pbr002058.1, Pbr002664.1, Pbr002706.1, Pbr002742.1, Pbr002809.1, Pbr003855.1, Pbr004885.1, Pbr004955.1, Pbr005306.1, Pbr005387.1, Pbr005645.1, Pbr005690.1, Pbr006409.1, Pbr006782.1, Pbr006899.1, Pbr007426.1, Pbr008028.2, Pbr008713.1, Pbr008754.1, Pbr009627.1, Pbr010362.1,
Pbr010520.1, Pbr010557.1, Pbr010569.1, Pbr010854.1, Pbr011300.1, Pbr011408.1, Pbr011451.1, Pbr012115.1, Pbr012265.1, Pbr012647.1, Pbr012704.1, Pbr013736.1, Pbr013906.1, Pbr013972.1, Pbr013992.1, Pbr014483.1, Pbr014819.1, Pbr015718.1, Pbr015937.1, Pbr016223.1, Pbr016554.1, Pbr016830.1, Pbr016834.1, Pbr017632.1, Pbr017663.1,
Pbr018115.1, Pbr018556.1, Pbr018859.1, Pbr019162.1, Pbr019529.1, Pbr021067.1, Pbr021689.1, Pbr021706.1, Pbr022236.1, Pbr022528.1, Pbr022890.1, Pbr023048.1, Pbr023055.1, Pbr023152.1, Pbr023265.1, Pbr023815.1, Pbr024152.1, Pbr024310.1, Pbr024366.2, Pbr025912.1, Pbr026916.1, Pbr026940.1, Pbr027111.1, Pbr027430.1, Pbr027482.1,
Pbr027998.1, Pbr028145.1, Pbr028513.1, Pbr028848.1, Pbr029062.1, Pbr030043.1, Pbr030624.1, Pbr031945.1, Pbr031990.1, Pbr032256.1, Pbr032434.9, Pbr033328.1, Pbr033340.1, Pbr033554.1, Pbr035183.1, Pbr035773.1, Pbr036057.1, Pbr036386.1, Pbr037634.1, Pbr037744.1, Pbr037745.1, Pbr037937.1, Pbr038308.1, Pbr038604.1, Pbr039154.1,
Pbr039756.1, Pbr039800.1, Pbr039986.1, Pbr040089.1, Pbr040873.1, Pbr041296.1, Pbr041381.1, Pbr041637.1, Pbr041662.1, Pbr041702.1, Pbr042579.1, Pbr042616.1, Pbr042668.1, Pbr042670.1, Pbr042777.1, Pbr042917.1
